Propanoate metabolism in Prevotella oris F0302
Subsystem of AGORA2 Prevotella oris F0302, a genome-scale metabolic model of Prevotella oris F0302, version 2.01. It holds 4 reactions and 7 genes.
Reactions are grouped by the subsystem they have in other AGORA2 strains.

1. Acetoacetyl Coenzyme A:Acetate Coa-Transferase (AACOAT), EC 6.2.1.16
   Acetoacetate + ATP + CoA → Acetoacetyl-CoA + AMP + Diphosphate  (cytoplasm)
   Genes: unknown gene and (HMPREF0971_RS05545 or HMPREF0971_RS05550 or HMPREF0971_RS08190 or HMPREF0971_RS12265)
   Rhea 16120; KEGG R01357; MetaNetX MNXR95136

2. 2-Oxobutanoate formate lyase (OBTFL), EC 2.3.1.54
   2-Oxobutanoate + CoA → Formate + Propanoyl-CoA  (cytoplasm)
   Genes: HMPREF0971_RS01315
   MetaNetX MNXR3938

3. Phosphate acetyltransferase (PTA2), EC 2.3.1.8
   phosphate + Propanoyl-CoA → CoA + Propanoyl phosphate  (cytoplasm)
   Genes: HMPREF0971_RS08230
   MetaNetX MNXR4501

4. Propionate kinase (PPAKr), EC 2.7.2.1
   ADP + Propanoyl phosphate ⇌ ATP + Propionate  (cytoplasm)
   Genes: HMPREF0971_RS08225
   MetaNetX MNXR4375

Genes: HMPREF0971_RS05545, HMPREF0971_RS05550, HMPREF0971_RS08190, HMPREF0971_RS12265, HMPREF0971_RS01315, HMPREF0971_RS08225, HMPREF0971_RS08230